Pathway: Fatty acid degradation - Hahella aquimaris
KEGG pathway hahh00071
Organism: Hahella aquimaris (Prokaryotes > Bacteria > other Gammaproteobacteria > Hahella)
The steps and any description are KEGG's general ones. This genome's genes are matched to them by orthology.
Class: Metabolism > Lipid metabolism

## beta-Oxidation (module M00087, complete in this genome)
Step 1: Palmitoyl-CoA => trans-Hexadec-2-enoyl-CoA. Palmitoyl-CoA + FAD <=> trans-Hexadec-2-enoyl-CoA + FADH2 (R01279, EC 1.3.8.7, 1.3.8.8, 1.3.99.-). Catalysed by acyl-CoA dehydrogenase: O5O45_12530, O5O45_20995, O5O45_27465; long-chain-acyl-CoA dehydrogenase: O5O45_31215; acyl-CoA dehydrogenase: O5O45_15230.
Step 2: trans-Hexadec-2-enoyl-CoA <=> (S)-3-Hydroxyhexadecanoyl-CoA. (S)-3-Hydroxyhexadecanoyl-CoA <=> trans-Hexadec-2-enoyl-CoA + H2O (R04738, EC 4.2.1.17). Catalysed by 3-hydroxyacyl-CoA dehydrogenase / enoyl-CoA hydratase / 3-hydroxybutyryl-CoA epimerase: O5O45_16085; 3-hydroxyacyl-CoA dehydrogenase / enoyl-CoA hydratase / 3-hydroxybutyryl-CoA epimerase / enoyl-CoA isomerase: fadB (O5O45_03940).
Step 3: (S)-3-Hydroxyhexadecanoyl-CoA <=> 3-Oxopalmitoyl-CoA. (S)-3-Hydroxyhexadecanoyl-CoA + NAD+ <=> 3-Oxopalmitoyl-CoA + NADH + H+ (R04737, EC 1.1.1.35). Catalysed by 3-hydroxyacyl-CoA dehydrogenase / enoyl-CoA hydratase / 3-hydroxybutyryl-CoA epimerase: O5O45_16085; 3-hydroxyacyl-CoA dehydrogenase / enoyl-CoA hydratase / 3-hydroxybutyryl-CoA epimerase / enoyl-CoA isomerase: fadB.
Step 4: 3-Oxopalmitoyl-CoA <=> Tetradecanoyl-CoA + Acetyl-CoA. Tetradecanoyl-CoA + Acetyl-CoA <=> CoA + 3-Oxopalmitoyl-CoA (R03991, EC 2.3.1.16). Catalysed by acetyl-CoA acyltransferase: fadA (O5O45_03945).
Step 5: Tetradecanoyl-CoA => trans-Tetradec-2-enoyl-CoA. Tetradecanoyl-CoA + FAD <=> trans-Tetradec-2-enoyl-CoA + FADH2 (R03990, EC 1.3.8.7, 1.3.8.8, 1.3.99.-). Catalysed by acyl-CoA dehydrogenase: O5O45_12530, O5O45_20995, O5O45_27465; long-chain-acyl-CoA dehydrogenase: O5O45_31215; acyl-CoA dehydrogenase: O5O45_15230.
Step 6: trans-Tetradec-2-enoyl-CoA <=> (S)-3-Hydroxytetradecanoyl-CoA. (S)-3-Hydroxytetradecanoyl-CoA <=> trans-Tetradec-2-enoyl-CoA + H2O (R04740, EC 4.2.1.17). Catalysed by 3-hydroxyacyl-CoA dehydrogenase / enoyl-CoA hydratase / 3-hydroxybutyryl-CoA epimerase: O5O45_16085; 3-hydroxyacyl-CoA dehydrogenase / enoyl-CoA hydratase / 3-hydroxybutyryl-CoA epimerase / enoyl-CoA isomerase: fadB.
Step 7: (S)-3-Hydroxytetradecanoyl-CoA <=> 3-Oxotetradecanoyl-CoA. (S)-3-Hydroxytetradecanoyl-CoA + NAD+ <=> 3-Oxotetradecanoyl-CoA + NADH (R04739, EC 1.1.1.35). Catalysed by 3-hydroxyacyl-CoA dehydrogenase / enoyl-CoA hydratase / 3-hydroxybutyryl-CoA epimerase: O5O45_16085; 3-hydroxyacyl-CoA dehydrogenase / enoyl-CoA hydratase / 3-hydroxybutyryl-CoA epimerase / enoyl-CoA isomerase: fadB.
Step 8: 3-Oxotetradecanoyl-CoA <=> Lauroyl-CoA + Acetyl-CoA. Lauroyl-CoA + Acetyl-CoA <=> CoA + 3-Oxotetradecanoyl-CoA (R03858, EC 2.3.1.16). Catalysed by acetyl-CoA acyltransferase: fadA.
Step 9: Lauroyl-CoA => 2-trans-Dodecenoyl-CoA. Lauroyl-CoA + FAD <=> 2-trans-Dodecenoyl-CoA + FADH2 (R03857, EC 1.3.8.7, 1.3.8.8, 1.3.99.-). Catalysed by acyl-CoA dehydrogenase: O5O45_12530, O5O45_20995, O5O45_27465; long-chain-acyl-CoA dehydrogenase: O5O45_31215; acyl-CoA dehydrogenase: O5O45_15230.
Step 10: 2-trans-Dodecenoyl-CoA <=> (S)-3-Hydroxydodecanoyl-CoA. (S)-3-Hydroxydodecanoyl-CoA <=> 2-trans-Dodecenoyl-CoA + H2O (R04170, EC 4.2.1.17). Catalysed by 3-hydroxyacyl-CoA dehydrogenase / enoyl-CoA hydratase / 3-hydroxybutyryl-CoA epimerase: O5O45_16085; 3-hydroxyacyl-CoA dehydrogenase / enoyl-CoA hydratase / 3-hydroxybutyryl-CoA epimerase / enoyl-CoA isomerase: fadB.
Step 11: (S)-3-Hydroxydodecanoyl-CoA <=> 3-Oxododecanoyl-CoA. (S)-3-Hydroxydodecanoyl-CoA + NAD+ <=> 3-Oxododecanoyl-CoA + NADH + H+ (R04741, EC 1.1.1.35). Catalysed by 3-hydroxyacyl-CoA dehydrogenase / enoyl-CoA hydratase / 3-hydroxybutyryl-CoA epimerase: O5O45_16085; 3-hydroxyacyl-CoA dehydrogenase / enoyl-CoA hydratase / 3-hydroxybutyryl-CoA epimerase / enoyl-CoA isomerase: fadB.
Step 12: 3-Oxododecanoyl-CoA <=> Decanoyl-CoA + Acetyl-CoA. Decanoyl-CoA + Acetyl-CoA <=> CoA + 3-Oxododecanoyl-CoA (R04742, EC 2.3.1.16). Catalysed by acetyl-CoA acyltransferase: fadA.
Step 13: Decanoyl-CoA => trans-Dec-2-enoyl-CoA. Decanoyl-CoA + FAD <=> trans-Dec-2-enoyl-CoA + FADH2 (R04754, EC 1.3.8.7, 1.3.8.8, 1.3.99.-). Catalysed by acyl-CoA dehydrogenase: O5O45_12530, O5O45_20995, O5O45_27465; long-chain-acyl-CoA dehydrogenase: O5O45_31215; acyl-CoA dehydrogenase: O5O45_15230.
Step 14: trans-Dec-2-enoyl-CoA <=> (S)-Hydroxydecanoyl-CoA. (S)-Hydroxydecanoyl-CoA <=> trans-Dec-2-enoyl-CoA + H2O (R04744, EC 4.2.1.17). Catalysed by 3-hydroxyacyl-CoA dehydrogenase / enoyl-CoA hydratase / 3-hydroxybutyryl-CoA epimerase: O5O45_16085; 3-hydroxyacyl-CoA dehydrogenase / enoyl-CoA hydratase / 3-hydroxybutyryl-CoA epimerase / enoyl-CoA isomerase: fadB.
Step 15: (S)-Hydroxydecanoyl-CoA <=> 3-Oxodecanoyl-CoA. Reaction R04743. No gene is listed for this step.
Step 16: 3-Oxodecanoyl-CoA <=> Octanoyl-CoA + Acetyl-CoA. Octanoyl-CoA + Acetyl-CoA <=> CoA + 3-Oxodecanoyl-CoA (R03778, EC 2.3.1.16). Catalysed by acetyl-CoA acyltransferase: fadA.
Step 17: Octanoyl-CoA => trans-Oct-2-enoyl-CoA. Octanoyl-CoA + FAD <=> trans-Oct-2-enoyl-CoA + FADH2 (R03777, EC 1.3.8.7, 1.3.8.8, 1.3.99.-). Catalysed by acyl-CoA dehydrogenase: O5O45_12530, O5O45_20995, O5O45_27465; long-chain-acyl-CoA dehydrogenase: O5O45_31215; acyl-CoA dehydrogenase: O5O45_15230.
Step 18: trans-Oct-2-enoyl-CoA <=> (S)-3-Hydroxyoctanoyl-CoA. (S)-3-Hydroxyoctanoyl-CoA <=> trans-Oct-2-enoyl-CoA + H2O (R04746, EC 4.2.1.17). Catalysed by 3-hydroxyacyl-CoA dehydrogenase / enoyl-CoA hydratase / 3-hydroxybutyryl-CoA epimerase: O5O45_16085; 3-hydroxyacyl-CoA dehydrogenase / enoyl-CoA hydratase / 3-hydroxybutyryl-CoA epimerase / enoyl-CoA isomerase: fadB.
Step 19: (S)-3-Hydroxyoctanoyl-CoA <=> 3-Oxooctanoyl-CoA. (S)-3-Hydroxyoctanoyl-CoA + NAD+ <=> 3-Oxooctanoyl-CoA + NADH + H+ (R04745, EC 1.1.1.35). Catalysed by 3-hydroxyacyl-CoA dehydrogenase / enoyl-CoA hydratase / 3-hydroxybutyryl-CoA epimerase: O5O45_16085; 3-hydroxyacyl-CoA dehydrogenase / enoyl-CoA hydratase / 3-hydroxybutyryl-CoA epimerase / enoyl-CoA isomerase: fadB.
Step 20: 3-Oxooctanoyl-CoA <=> Hexanoyl-CoA + Acetyl-CoA. Hexanoyl-CoA + Acetyl-CoA <=> CoA + 3-Oxooctanoyl-CoA (R04747, EC 2.3.1.16). Catalysed by acetyl-CoA acyltransferase: fadA.
Step 21: Hexanoyl-CoA => trans-Hex-2-enoyl-CoA. Hexanoyl-CoA + FAD <=> trans-Hex-2-enoyl-CoA + FADH2 (R04751, EC 1.3.8.7, 1.3.8.8, 1.3.99.-). Catalysed by acyl-CoA dehydrogenase: O5O45_12530, O5O45_20995, O5O45_27465; long-chain-acyl-CoA dehydrogenase: O5O45_31215; acyl-CoA dehydrogenase: O5O45_15230.
Step 22: trans-Hex-2-enoyl-CoA <=> (S)-Hydroxyhexanoyl-CoA. (S)-Hydroxyhexanoyl-CoA <=> trans-Hex-2-enoyl-CoA + H2O (R04749, EC 4.2.1.17). Catalysed by 3-hydroxyacyl-CoA dehydrogenase / enoyl-CoA hydratase / 3-hydroxybutyryl-CoA epimerase: O5O45_16085; 3-hydroxyacyl-CoA dehydrogenase / enoyl-CoA hydratase / 3-hydroxybutyryl-CoA epimerase / enoyl-CoA isomerase: fadB.
Step 23: (S)-Hydroxyhexanoyl-CoA <=> 3-Oxohexanoyl-CoA. (S)-Hydroxyhexanoyl-CoA + NAD+ <=> 3-Oxohexanoyl-CoA + NADH + H+ (R04748, EC 1.1.1.35). Catalysed by 3-hydroxyacyl-CoA dehydrogenase / enoyl-CoA hydratase / 3-hydroxybutyryl-CoA epimerase: O5O45_16085; 3-hydroxyacyl-CoA dehydrogenase / enoyl-CoA hydratase / 3-hydroxybutyryl-CoA epimerase / enoyl-CoA isomerase: fadB.
Step 24: 3-Oxohexanoyl-CoA <=> Butanoyl-CoA + Acetyl-CoA. Acetyl-CoA + Butanoyl-CoA <=> CoA + 3-Oxohexanoyl-CoA (R01177, EC 2.3.1.16, 2.3.1.9). Catalysed by acetyl-CoA C-acetyltransferase: O5O45_01475, O5O45_16080, O5O45_19325; acetyl-CoA acyltransferase: fadA.
Step 25: Butanoyl-CoA => Crotonoyl-CoA. Butanoyl-CoA + FAD <=> FADH2 + Crotonoyl-CoA (R01175, EC 1.3.8.7, 1.3.99.-). Catalysed by acyl-CoA dehydrogenase: O5O45_12530, O5O45_20995, O5O45_27465; acyl-CoA dehydrogenase: O5O45_15230.
Step 26: Crotonoyl-CoA <=> (S)-3-Hydroxybutanoyl-CoA. (S)-3-Hydroxybutanoyl-CoA <=> Crotonoyl-CoA + H2O (R03026, EC 4.2.1.17). Catalysed by 3-hydroxyacyl-CoA dehydrogenase / enoyl-CoA hydratase / 3-hydroxybutyryl-CoA epimerase: O5O45_16085; 3-hydroxyacyl-CoA dehydrogenase / enoyl-CoA hydratase / 3-hydroxybutyryl-CoA epimerase / enoyl-CoA isomerase: fadB.
Step 27: (S)-3-Hydroxybutanoyl-CoA <=> Acetoacetyl-CoA. (S)-3-Hydroxybutanoyl-CoA + NAD+ <=> Acetoacetyl-CoA + NADH + H+ (R01975, EC 1.1.1.35). Catalysed by 3-hydroxyacyl-CoA dehydrogenase / enoyl-CoA hydratase / 3-hydroxybutyryl-CoA epimerase: O5O45_16085; 3-hydroxyacyl-CoA dehydrogenase / enoyl-CoA hydratase / 3-hydroxybutyryl-CoA epimerase / enoyl-CoA isomerase: fadB.
Step 28: Acetoacetyl-CoA <=> Acetyl-CoA. 2 Acetyl-CoA <=> CoA + Acetoacetyl-CoA (R00238, EC 2.3.1.16, 2.3.1.9). Catalysed by acetyl-CoA C-acetyltransferase: O5O45_01475, O5O45_16080, O5O45_19325; acetyl-CoA acyltransferase: fadA.

## Further reactions
* Hexadecanoic acid <=> Palmitoyl-CoA. ATP + Hexadecanoic acid + CoA <=> AMP + Palmitoyl-CoA + Diphosphate (R01280, EC 6.2.1.3). Catalysed by long-chain-fatty-acid---CoA ligase: O5O45_03310, O5O45_13495, O5O45_15525, O5O45_29410.
* (S)-3-Hydroxybutanoyl-CoA <=> (R)-3-Hydroxybutanoyl-CoA (R03276, EC 5.1.2.3). Catalysed by 3-hydroxyacyl-CoA dehydrogenase / enoyl-CoA hydratase / 3-hydroxybutyryl-CoA epimerase: O5O45_16085; 3-hydroxyacyl-CoA dehydrogenase / enoyl-CoA hydratase / 3-hydroxybutyryl-CoA epimerase / enoyl-CoA isomerase: fadB.
* Glutaryl-CoA => Crotonoyl-CoA. Glutaryl-CoA + FAD <=> FADH2 + Crotonoyl-CoA + CO2 (R02487, EC 1.3.8.6). Catalysed by glutaryl-CoA dehydrogenase: O5O45_29590.
* cis,cis-3,6-Dodecadienoyl-CoA <=> trans,cis-Lauro-2,6-dienoyl-CoA (R04756, EC 5.3.3.8). Catalysed by 3-hydroxyacyl-CoA dehydrogenase / enoyl-CoA hydratase / 3-hydroxybutyryl-CoA epimerase / enoyl-CoA isomerase: fadB.
* Primary alcohol <=> Aldehyde. Primary alcohol + NAD+ <=> Aldehyde + NADH + H+ (R00623, EC 1.1.1.1). Catalysed by alcohol dehydrogenase: O5O45_02575; S-(hydroxymethyl)glutathione dehydrogenase / alcohol dehydrogenase: O5O45_18910.
* Fatty acid => omega-Hydroxy fatty acid. Fatty acid + Oxygen + 2 Reduced rubredoxin + 2 H+ <=> omega-Hydroxy fatty acid + 2 Oxidized rubredoxin + H2O (R01347, EC 1.14.15.3). Catalysed by alkane 1-monooxygenase: O5O45_04040.
* Oxidized rubredoxin => Reduced rubredoxin. 2 Reduced rubredoxin + NAD+ + H+ <=> 2 Oxidized rubredoxin + NADH (R02000, EC 1.18.1.1). Catalysed by rubredoxin---NAD+ reductase: O5O45_22240.
* Reduced rubredoxin + Alkane => Primary alcohol + Oxidized rubredoxin. Alkane + 2 Reduced rubredoxin + Oxygen + 2 H+ <=> 2 Oxidized rubredoxin + Primary alcohol + H2O (R02281, EC 1.14.15.3). Catalysed by alkane 1-monooxygenase: O5O45_04040.

## Modules complete in this genome
* beta-Oxidation, acyl-CoA synthesis (M00086)
* beta-Oxidation (M00087)
